One subsystem of EMBL GEMs Lampropedia cohaerens CT6, a genome-scale metabolic model of Lampropedia cohaerens CT6: 3 reactions and 2 genes.
The model file names no subsystems; reactions are grouped by the subsystem or pathway that their identifiers have in BiGG, VMH, KEGG or MetaCyc, so a group may be only a fragment of its pathway.

1. HSDx, EC 1.1.1.3
   L-Homoserine + NAD+ <=> L-Aspartate 4-semialdehyde + H+ + NADH  (cytosol)
   Genes: WP_046741382.1

2. L-allo-Threonine Aldolase, EC 4.1.2.5
   L-Allo-threonine => Acetaldehyde + Glycine  (cytosol)
   Genes: WP_046740756.1

3. Threonine aldolase, EC 4.1.2.5
   L-Threonine => Acetaldehyde + Glycine  (cytosol)
   Genes: WP_046740756.1

Genes: WP_046741382.1, WP_046740756.1

Subsystem: Glycine, serine, alanine, and threonine metabolism